Organism: Nonomuraea jabiensis. Proteins placed by automatic annotation (unreviewed entries).

Sub-pathway: L-glutamate 5-semialdehyde from L-glutamate
Step 1 of 2: glutamate 5-kinase (EC 2.7.2.11). Genes: proB (HD596_012164, A0A7W9GKK8)
  L-glutamate + ATP = L-glutamyl 5-phosphate + ADP [RHEA:14877]
Step 2 of 2: glutamate-5-semialdehyde dehydrogenase (EC 1.2.1.41). Genes: proA (HD596_012163, A0A7W9GKL2)
  L-glutamate 5-semialdehyde + phosphate + NADP(+) = L-glutamyl 5-phosphate + NADPH + H(+) [RHEA:19541]

Sub-pathway: L-proline from L-glutamate 5-semialdehyde
Step 1 of 1: pyrroline-5-carboxylate reductase (EC 1.5.1.2). Genes: proC (HD596_003181, A0A7W9LA92)
  L-proline + NAD(+) = (S)-1-pyrroline-5-carboxylate + NADH + 2 H(+) [RHEA:14105]
  L-proline + NADP(+) = (S)-1-pyrroline-5-carboxylate + NADPH + 2 H(+) [RHEA:14109]

Not placed at a step:
Other members. Genes: HD596_005314 (A0A7W9LCH7)

Pathway: L-proline biosynthesis (amino-acid biosynthesis) in Nonomuraea jabiensis.
